A KEGG organism pathway
Organism: Dermatophagoides pteronyssinus (European house dust mite) (Eukaryotes > Animals > other Arthropods > Chelicerates)
Projected from a reference pathway through KEGG orthologs, so not all of it need apply to this organism.

## Genes
  113793594: small subunit ribosomal RNA [K01979]
  113793595: large subunit ribosomal RNA [K01982]
  113788777: 5S ribosomal RNA [K01981]
  113788778: 5S ribosomal RNA [K01981]
  113789498: 5S ribosomal RNA [K01981]
  113790627: 5S ribosomal RNA [K01981]
  113790628: 5S ribosomal RNA [K01981]
  113791199: 5S ribosomal RNA [K01981]
  113792155: 5S ribosomal RNA [K01981]
  113794937: 5S ribosomal RNA [K01981]
  113795481: 5S ribosomal RNA [K01981]
  113793592: 5.8S ribosomal RNA [K01986]
  113793593: 5.8S ribosomal RNA [K01986]
  113793715: 5.8S ribosomal RNA [K01986]
  113797285: 5.8S ribosomal RNA [K01986]
  s-rRNA: s-rRNA [K26191]
  l-rRNA: l-rRNA [K26192]
  sta (113794927): 40S ribosomal protein SA-like [K02998]
  113799057: 40S ribosomal protein SA-like [K02998]
  RpS2 (113795247): 40S ribosomal protein S2-like [K02981]
  113788664: 40S ribosomal protein S3-1-like [K02985]
  RpS3 (113791564): 40S ribosomal protein S3-like [K02985]
  113788315: 40S ribosomal protein S3a-like [K02984]
  RpS3A (113793904): 40S ribosomal protein S3a-like [K02984]
  113799019: 40S ribosomal protein S3a-like [K02984]
  RpS4 (113791677): 40S ribosomal protein S4-like [K02987]
  113794470: 40S ribosomal protein S4-like [K02987]
  113790447: 40S ribosomal protein S5 [K02989]
  113792301: 40S ribosomal protein S5-like [K02989]
  113796657: 40S ribosomal protein S5-like [K02989]
  113795348: 40S ribosomal protein S6-like [K02991]
  113796115: 40S ribosomal protein S6-like [K02991]
  RpS7 (113799145): 40S ribosomal protein S7-like [K02993]
  RpS8 (113791934): 40S ribosomal protein S8-like [K02995]
  113794417: 40S ribosomal protein S8-like [K02995]
  113796655: 40S ribosomal protein S8-like [K02995]
  113788334: 40S ribosomal protein S9-1-like [K02997]
  RpS9 (113789981): 40S ribosomal protein S9-like [K02997]
  113798990: 40S ribosomal protein S9-like [K02997]
  113793379: 40S ribosomal protein S10-like [K02947]
  RpS11 (113788477): 40S ribosomal protein S11-like [K02949]
  113788654: 40S ribosomal protein S11-like [K02949]
  RpS12 (113795908): 40S ribosomal protein S12-like [K02951]
  RpS13 (113793980): 40S ribosomal protein S13 [K02953]
  113796057: 40S ribosomal protein S13-1-like [K02953]
  113788632: 40S ribosomal protein S14-A-like [K02955]
  113798936: 40S ribosomal protein S14a-like [K02955]
  RpS15 (113788425): 40S ribosomal protein S15-like [K02958]
  113789016: 40S ribosomal protein S15a [K02957]
  RpS16 (113798246): 40S ribosomal protein S16-like isoform X1 [K02960]
  RpS17 (113796387): 40S ribosomal protein S17-like [K02962]
  RpS18 (113788689): 40S ribosomal protein S18 [K02964]
  113795051: 40S ribosomal protein S19-like [K02966]
  RpS20 (113793573): 40S ribosomal protein S20-like [K02969]
  RpS21 (113799682): 40S ribosomal protein S21-like [K02971]
  113788394: 40S ribosomal protein S23-like [K02973]
  RpS23 (113796424): 40S ribosomal protein S23 [K02973]
  113788488: 40S ribosomal protein S24-like [K02974]
  RpS24 (113788970): 40S ribosomal protein S24-like [K02974]
  113796052: 40S ribosomal protein S24-like [K02974]
  RpS25 (113790356): 40S ribosomal protein S25-like [K02975]
  113796166: 40S ribosomal protein S25-3-like [K02975]
  RpS26 (113792022): 40S ribosomal protein S26-like [K02976]
  RpS27 (113794120): 40S ribosomal protein S27 [K02978]
  113794110: ubiquitin-40S ribosomal protein S27a-like [K02977]
  RpS30 (113795113): ubiquitin-like protein 1-40S ribosomal protein S27a [K02983]
  Rack1 (113793284): receptor of activated protein C kinase 1-like [K14753]
  113794488: guanine nucleotide-binding protein subunit beta-like protein [K14753]
  mRpS2 (113793586): 28S ribosomal protein S2, mitochondrial-like [K02967]
  mRpS5 (113796897): 28S ribosomal protein S5, mitochondrial-like [K02988]
  mRpS6 (113795660): probable 28S ribosomal protein S6, mitochondrial [K02990]
  mRpS7 (113792673): 28S ribosomal protein S7, mitochondrial-like [K02992]
  mRpS9 (113794671): 28S ribosomal protein S9, mitochondrial-like [K02996]
  mRpS10 (113793362): 28S ribosomal protein S10, mitochondrial-like [K02946]
  mRpS11 (113797815): uncharacterized protein LOC113797815 isoform X1 [K02948]
  tko (113795112): 40S ribosomal protein S12, mitochondrial-like [K02950]
  mRpS14 (113790072): 28S ribosomal protein S14, mitochondrial-like [K02954]
  bonsai (113790192): 28S ribosomal protein S15, mitochondrial-like [K02956]
  mRpS16 (113799739): probable 28S ribosomal protein S16, mitochondrial [K02959]
  mRpS17 (113795744): uncharacterized protein LOC113795744 [K02961]
  mRpS18C (113792369): 28S ribosomal protein S18c, mitochondrial-like [K02963]
  mRpS18A (113793394): 28S ribosomal protein S18a, mitochondrial-like [K02963]
  mRpS21 (113797146): 28S ribosomal protein S21, mitochondrial-like [K02970]
  mRpS22 (113790286): 28S ribosomal protein S22, mitochondrial-like [K17401]
  mRpS23 (113795694): probable 28S ribosomal protein S23, mitochondrial [K17402]
  113791755: 28S ribosomal protein S24, mitochondrial-like [K17403]
  mRpS25 (113789588): probable 28S ribosomal protein S25, mitochondrial [K17404]
  mRpS26 (113799610): probable 28S ribosomal protein S26, mitochondrial [K17405]
  113789068: 28S ribosomal protein S27, mitochondrial-like [K17406]
  mRpS28 (113799006): 28S ribosomal protein S28, mitochondrial-like [K17407]
  mRpS29 (113798343): 28S ribosomal protein S29, mitochondrial-like [K17408]
  mRpS30 (113796378): 28S ribosomal protein S30, mitochondrial-like [K17409]
  mRpS31 (113792792): 28S ribosomal protein S31, mitochondrial-like isoform X1 [K17410]
  mRpS33 (113791531): 28S ribosomal protein S33, mitochondrial-like [K17411]
  mRpS34 (113794572): uncharacterized protein LOC113794572 [K17412]
  mRpS35 (113791419): 28S ribosomal protein S35, mitochondrial-like [K17413]
  113791080: uncharacterized protein LOC113791080 [K16830]
  113796292: protein PTCD3 homolog, mitochondrial-like [K17659]
  RpL3 (113793446): 60S ribosomal protein L3-like [K02925]
  113796699: 60S ribosomal protein L3-2-like [K02925]
  113788688: 60S ribosomal protein L4-B-like [K02930]
  RpL4 (113799341): 60S ribosomal protein L4-A-like [K02930]
  113788337: 60S ribosomal protein L5-like [K02932]
  RpL5 (113795075): proton-coupled amino acid transporter-like protein pathetic [K02932]
  113799042: 60S ribosomal protein L5-like [K02932]
  RpL6 (113792725): 60S ribosomal protein L6-like [K02934]
  113796160: 60S ribosomal protein L7-like [K02937]
  RpL7 (113796647): 60S ribosomal protein L7-like [K02937]
  113799058: 60S ribosomal protein L7 2-like [K02937]
  113795330: 60S ribosomal protein L8-like [K02936]
  113794416: 60S ribosomal protein L8-1-like [K02938]
  113796652: 60S ribosomal protein L2-A-like [K02938]
  RpL8 (113799820): 60S ribosomal protein L8-like [K02938]
  113796189: 60S ribosomal protein L9-A-like [K02940]
  113798987: 60S ribosomal protein L9-like [K02940]
  113795346: LOW QUALITY PROTEIN: 60S ribosomal protein L10-like [K02866]
  113796055: 60S ribosomal protein L10-like [K02866]
  RpL10 (113798041): 60S ribosomal protein L10-like [K02866]
  113792307: 60S ribosomal protein L10a-3-like [K02865]
  113796693: 60S ribosomal protein L10a-like [K02865]
  RpL10Ab (113799547): 60S ribosomal protein L10a-like [K02865]
  113788709: 60S ribosomal protein L11-A-like [K02868]
  113794533: 60S ribosomal protein L11-like [K02868]
  RpL11 (113794651): 60S ribosomal protein L11-like [K02868]
  113788631: 60S ribosomal protein L12-A-like [K02870]
  RpL12 (113797117): 60S ribosomal protein L12-like [K02870]
  RpL13 (113798410): 60S ribosomal protein L13-like [K02873]
  RpL13A (113789160): 60S ribosomal protein L13a-like [K02872]
  113795366: 60S ribosomal protein L13a-like [K02872]
  113796092: 60S ribosomal protein L13a-like [K02872]
  RpL15 (113790100): 60S ribosomal protein L15-like [K02877]
  113796059: 60S ribosomal protein L15-2-like [K02877]
  RpL17 (113788415): 60S ribosomal protein L17-like [K02880]
  113795296: 60S ribosomal protein L17-like [K02880]
  RpL18 (113798014): 60S ribosomal protein L18-like [K02883]
  113799884: uncharacterized protein LOC113799884 [K02883]
  RpL18A (113797896): 60S ribosomal protein L18a-like [K02882]
  RpL19 (113792004): 60S ribosomal protein L19-like [K02885]
  113795370: 60S ribosomal protein L19-like [K02885]
  RpL21 (113793983): 60S ribosomal protein L21-like [K02889]
  113799471: 60S ribosomal protein L22-like [K02891]
  113788876: 60S ribosomal protein L23 [K02894]
  RpL23A (113797814): 60S ribosomal protein L23a-like [K02893]
  RpL24-like (113795239): probable ribosome biogenesis protein RLP24 [K02896]
  RpL24 (113798460): 60S ribosomal protein L24-like [K02896]
  RpL26 (113789161): 60S ribosomal protein L26-like [K02898]
  RpL27 (113792063): 60S ribosomal protein L27-like [K02901]
  RpL28 (113792715): 60S ribosomal protein L28-like [K02903]
  RpL30 (113793166): 60S ribosomal protein L30-like [K02908]
  RpL32 (113797714): 60S ribosomal protein L32-like [K02912]
  113789863: 60S ribosomal protein L34-like [K02915]
  RpL35 (113793196): 60S ribosomal protein L35-like [K02918]
  RpL35A (113795180): 60S ribosomal protein L35a-like [K02917]
  RpL37a (113790675): 60S ribosomal protein L37-like [K02922]
  RpL37A (113791816): 60S ribosomal protein L37a-like [K02921]
  113792975: ubiquitin-60S ribosomal protein L40-like [K02927]
  RpL36A (113789018): 60S ribosomal protein L44 [K02929]
  113788610: 60S acidic ribosomal protein P0-like [K02941]
  RpLP0 (113790033): 60S acidic ribosomal protein P0-like [K02941]
  113788675: 60S acidic ribosomal protein P1-like [K02942]
  RpLP1 (113795682): 60S acidic ribosomal protein P1-like [K02942]
  RpLP2 (113790625): 60S acidic ribosomal protein P2-like [K02943]
  mRpL1 (113796252): 50S ribosomal protein L1, chloroplastic-like [K02863]
  mRpL2 (113799293): 39S ribosomal protein L2, mitochondrial-like [K02886]
  mRpL3 (113792813): 39S ribosomal protein L3, mitochondrial-like [K02906]
  mRpL4 (113798846): 39S ribosomal protein L4, mitochondrial-like [K02926]
  mRpL9 (113793975): 39S ribosomal protein L9, mitochondrial-like [K02939]
  mRpL10 (113796459): 39S ribosomal protein L10, mitochondrial-like [K02864]
  mRpL11 (113793162): 39S ribosomal protein L11, mitochondrial-like [K02867]
  mRpL12 (113791984): 39S ribosomal protein L12, mitochondrial-like [K02935]
  mRpL13 (113795863): 39S ribosomal protein L13, mitochondrial-like [K02871]
  mRpL14 (113793933): 39S ribosomal protein L14, mitochondrial-like [K02874]
  mRpL15 (113795897): 39S ribosomal protein L15, mitochondrial-like [K02876]
  mRpL16 (113792019): 39S ribosomal protein L16, mitochondrial-like [K02878]
  mRpL17 (113791948): 39S ribosomal protein L17, mitochondrial-like [K02879]
  mRpL19 (113796400): 39S ribosomal protein L19, mitochondrial-like [K02884]
  mRpL20 (113793495): uncharacterized protein LOC113793495 [K02887]
  mRpL21 (113791027): 39S ribosomal protein L21, mitochondrial-like [K02888]
  mRpL22 (113797347): 39S ribosomal protein L22, mitochondrial-like [K02890]
  mRpL27 (113795774): LOW QUALITY PROTEIN: uncharacterized protein LOC113795774 [K02899]
  mRpL28 (113797993): 39S ribosomal protein L28, mitochondrial-like [K02902]
  mRpL30 (113789185): uncharacterized protein LOC113789185 [K02907]
  mRpL32 (113797132): 39S ribosomal protein L32, mitochondrial-like isoform X1 [K02911]
  113788819: 39S ribosomal protein L34, mitochondrial-like [K02914]
  mRpL35 (113798184): 39S ribosomal protein L35, mitochondrial-like [K02916]
  mRpL36 (113795443): uncharacterized protein LOC113795443 [K02919]
  113793096: uncharacterized protein LOC113793096 [K17418]
  mRpL38 (113791998): 39S ribosomal protein L38, mitochondrial-like [K17419]
  mRpL39 (113793537): 39S ribosomal protein L39, mitochondrial-like [K17420]
  mRpL40 (113795672): uncharacterized protein LOC113795672 [K17421]
  mRpL41 (113790413): 39S ribosomal protein L41, mitochondrial-like [K17422]
  mRpL42 (113792732): 39S ribosomal protein L42, mitochondrial-like [K17423]
  mRpL43 (113789396): 39S ribosomal protein L43, mitochondrial-like [K17424]
  mRpL44 (113789110): 39S ribosomal protein L44, mitochondrial-like [K17425; EC 3.1.26.-]
  mRpL45 (113792700): probable 39S ribosomal protein L45, mitochondrial [K17426]
  mRpL46 (113790302): 39S ribosomal protein L46, mitochondrial-like [K17427]
  mRpL47 (113792869): 39S ribosomal protein L47, mitochondrial-like [K17428]
  mRpL48 (113791537): 39S ribosomal protein L48, mitochondrial-like [K17429]
  mRpL49 (113795713): uncharacterized protein LOC113795713 [K17430]
  mRpL50 (113790708): uncharacterized protein LOC113790708 [K17431]
  mRpL51 (113798349): 39S ribosomal protein L51, mitochondrial-like [K17432]
  113798775: uncharacterized protein LOC113798775 [K17434]
  mRpL54 (113791490): 39S ribosomal protein L54, mitochondrial-like [K17435]
  113790112: peptidyl-tRNA hydrolase ICT1, mitochondrial-like [K15033; EC 3.1.1.29]
  CRIF (113796648): growth arrest and DNA damage-inducible proteins-interacting protein 1-like [K29077]

Name of this pathway: Ribosome - Dermatophagoides pteronyssinus (European house dust mite)
KEGG pathway dpte03010
Class: Genetic Information Processing > Translation
